L-homocysteine biosynthesis in Flavobacterium alvei

Class: Amino-acid biosynthesis. Proteins placed by automatic annotation (unreviewed entries).

Sub-pathway: L-homocysteine from S-adenosyl-L-homocysteine
Step 1 of 1: adenosylhomocysteinase (EC 3.13.2.1). Genes: ahcY (C3L50_06720, A0A2S5AE01)
  S-adenosyl-L-homocysteine + H2O = L-homocysteine + adenosine [RHEA:21708]
